Pyrimidine metabolism - Squalius cephalus (European chub)
KEGG pathway scep00240
Organism: Squalius cephalus (European chub)
The steps and any description are KEGG's general ones. This genome's genes are matched to them by orthology.
Only part of this genome's gene assignments is listed here.
Class: Metabolism > Nucleotide metabolism

Pyrimidine degradation, uracil => beta-alanine, thymine => 3-aminoisobutanoate (module M00046, partly present):
Step 1: Uracil <=> 5,6-Dihydrouracil. 5,6-Dihydrouracil + NADP+ <=> Uracil + NADPH + H+ (R00978, EC 1.3.1.2). Catalysed by dihydropyrimidine dehydrogenase (NADP+): dpyda (307153744), dpydb (307161709).
Step 2: 5,6-Dihydrouracil <=> 3-Ureidopropionate. Reaction R02269.
Step 3: 3-Ureidopropionate => beta-Alanine. 3-Ureidopropionate + H2O <=> beta-Alanine + CO2 + Ammonia (R00905, EC 3.5.1.6). Catalysed by beta-ureidopropionase: upb1 (307174160).
Step 4: New starting compound: Thymine <=> (R)-5,6-Dihydrothymine. (R)-5,6-Dihydrothymine + NADP+ <=> Thymine + NADPH + H+ (R01415, EC 1.3.1.2). Catalysed by dihydropyrimidine dehydrogenase (NADP+): dpyda, dpydb.
Step 5: (R)-5,6-Dihydrothymine <=> (R)-3-Ureidoisobutyrate. Reaction R03055.
Step 6: (R)-3-Ureidoisobutyrate => (R)-3-Amino-2-methylpropanoate. (R)-3-Ureidoisobutyrate + H2O <=> (R)-3-Amino-2-methylpropanoate + CO2 + Ammonia (R04666, EC 3.5.1.6). Catalysed by beta-ureidopropionase: upb1.

Further reactions:
L-Glutamine => Carbamoyl phosphate. 2 ATP + L-Glutamine + HCO3- + H2O <=> 2 ADP + Orthophosphate + L-Glutamate + Carbamoyl phosphate (R00575, EC 6.3.5.5). Catalysed by carbamoyl-phosphate synthase / aspartate carbamoyltransferase / dihydroorotase: cad (307168856).
Carbamoyl phosphate => N-Carbamoyl-L-aspartate. Carbamoyl phosphate + L-Aspartate <=> Orthophosphate + N-Carbamoyl-L-aspartate (R01397, EC 2.1.3.2). Catalysed by carbamoyl-phosphate synthase / aspartate carbamoyltransferase / dihydroorotase: cad.
N-Carbamoyl-L-aspartate <=> (S)-Dihydroorotate. (S)-Dihydroorotate + H2O <=> N-Carbamoyl-L-aspartate (R01993, EC 3.5.2.3). Catalysed by carbamoyl-phosphate synthase / aspartate carbamoyltransferase / dihydroorotase: cad.
UDP => dUDP. dUDP + Thioredoxin disulfide + H2O <=> Thioredoxin + UDP (R02018, EC 1.17.4.1). Catalysed by ribonucleoside-diphosphate reductase subunit M2: rrm2b (307163254), rrm2 (307168476).
dTMP => dTDP. ATP + dTMP <=> ADP + dTDP (R02094, EC 2.7.4.9). Catalysed by dTMP kinase: dtymk (307166020).
UMP <=> UDP. ATP + UMP <=> ADP + UDP (R00158, EC 2.7.4.14). Catalysed by UMP-CMP kinase: cmpk (307161867).
UMP => Uridine. UMP + H2O <=> Uridine + Orthophosphate (R00963, EC 3.1.3.5). Catalysed by 5'-nucleotidase: nt5m (307147340), nt5c1ab (307148103), nt5c2a (307149093), LOC307151810 (307151810), nt5c2l1 (307152120), nt5c2b (307154314), nt5c1aa (307162788), nt5c1bb (307168853).
Uridine => UMP. ATP + Uridine <=> ADP + UMP (R00964, EC 2.7.1.48). Catalysed by uridine kinase: uckl1b (307146049), uck2b (307161045), LOC307168357 (307168357), uck2a (307173695), uck1 (307174619).
Uracil <=> Pseudouridine 5'-phosphate. Uracil + D-Ribose 5-phosphate <=> Pseudouridine 5'-phosphate + H2O (R01055, EC 4.2.1.70). Catalysed by pseudouridylate synthase / pseudouridine kinase: LOC307150849 (307150849).
Uridine => UMP. UTP + Uridine <=> UDP + UMP (R00967). Catalysed by uridine kinase: uckl1b, uck2b, LOC307168357, uck2a, uck1.
Uridine => UMP. GTP + Uridine <=> GDP + UMP (R00968, EC 2.7.1.48). Catalysed by uridine kinase: uckl1b, uck2b, LOC307168357, uck2a, uck1.
Uridine => UMP. ITP + Uridine <=> IDP + UMP (R00970). Catalysed by uridine kinase: uckl1b, uck2b, LOC307168357, uck2a, uck1.
Uridine <=> Uracil. Uridine + Orthophosphate <=> Uracil + alpha-D-Ribose 1-phosphate (R01876, EC 2.4.2.3). Catalysed by uridine phosphorylase: upp2 (307164215), upp1 (307172490).
Uridine => UMP. dGTP + Uridine <=> dGDP + UMP (R01880). Catalysed by uridine kinase: uckl1b, uck2b, LOC307168357, uck2a, uck1.
Uridine => UMP. dTTP + Uridine <=> dTDP + UMP (R02097). Catalysed by uridine kinase: uckl1b, uck2b, LOC307168357, uck2a, uck1.
Uridine => UMP. dCTP + Uridine <=> dCDP + UMP (R02327). Catalysed by uridine kinase: uckl1b, uck2b, LOC307168357, uck2a, uck1.
Uridine => UMP. dUTP + Uridine <=> dUDP + UMP (R02332). Catalysed by uridine kinase: uckl1b, uck2b, LOC307168357, uck2a, uck1.
UDP => UMP. UDP + H2O <=> UMP + Orthophosphate (R00155, EC 3.6.1.5, 3.6.1.6). Catalysed by apyrase: entpd8 (307166325), entpd3 (307172755); ectonucleoside triphosphate diphosphohydrolase 5/6: entpd5a (307147597), entpd6 (307147836).
dUMP => dUDP. ATP + dUMP <=> ADP + dUDP (R02098, EC 2.7.4.9). Catalysed by dTMP kinase: dtymk.
dUMP => Deoxyuridine. dUMP + H2O <=> Deoxyuridine + Orthophosphate (R02102, EC 3.1.3.5, 3.1.3.89). Catalysed by 5'-nucleotidase: nt5m, nt5c1ab, nt5c2a, LOC307151810, nt5c2l1, nt5c2b, nt5c1aa, nt5c1bb; 5'-deoxynucleotidase: hddc2 (307169017).
Deoxyuridine => dUMP. ATP + Deoxyuridine <=> ADP + dUMP (R02099, EC 2.7.1.21). Catalysed by thymidine kinase: tk2 (307154928).
Deoxyuridine <=> Uracil. Deoxyuridine + Orthophosphate <=> Uracil + 2-Deoxy-D-ribose 1-phosphate (R02484, EC 2.4.2.3, 2.4.2.4). Catalysed by uridine phosphorylase: upp2, upp1; thymidine phosphorylase: tymp (307156829).
dTMP => Thymidine. dTMP + H2O <=> Thymidine + Orthophosphate (R01569, EC 3.1.3.5, 3.1.3.89). Catalysed by 5'-nucleotidase: nt5m, nt5c1ab, nt5c2a, LOC307151810, nt5c2l1, nt5c2b, nt5c1aa, nt5c1bb; 5'-deoxynucleotidase: hddc2.
Thymidine => dTMP. ATP + Thymidine <=> ADP + dTMP (R01567, EC 2.7.1.21). Catalysed by thymidine kinase: tk2.
Thymidine <=> Thymine + 2-Deoxy-D-ribose 1-phosphate. Thymidine + Orthophosphate <=> Thymine + 2-Deoxy-D-ribose 1-phosphate (R01570, EC 2.4.2.4). Catalysed by thymidine phosphorylase: tymp.
dTDP => dTMP. dTDP + H2O <=> dTMP + Orthophosphate (R02092, EC 3.6.1.5). Catalysed by apyrase: entpd8, entpd3.
dTTP => dTDP. dTTP + H2O <=> dTDP + Orthophosphate (R02095, EC 3.6.1.5). Catalysed by apyrase: entpd8, entpd3.
dTTP => dTMP. dTTP + H2O <=> dTMP + Diphosphate (R11323, EC 3.6.1.9). Catalysed by ectonucleotide pyrophosphatase/phosphodiesterase family member 1/3: LOC307163825 (307163825), enpp1 (307168143).
UTP => UDP. UTP + H2O <=> UDP + Orthophosphate (R00159, EC 3.6.1.5). Catalysed by apyrase: entpd8, entpd3.
UTP => UMP. UTP + H2O <=> UMP + Diphosphate (R00662, EC 3.6.1.9). Catalysed by ectonucleotide pyrophosphatase/phosphodiesterase family member 1/3: LOC307163825, enpp1.
CTP => CMP. CTP + H2O <=> CMP + Diphosphate (R00515, EC 3.6.1.9). Catalysed by ectonucleotide pyrophosphatase/phosphodiesterase family member 1/3: LOC307163825, enpp1.
Cytidine => CMP. ATP + Cytidine <=> ADP + CMP (R00513, EC 2.7.1.48). Catalysed by uridine kinase: uckl1b, uck2b, LOC307168357, uck2a, uck1.
CMP => Cytidine. CMP + H2O <=> Cytidine + Orthophosphate (R00511, EC 3.1.3.5). Catalysed by 5'-nucleotidase: nt5m, nt5c1ab, nt5c2a, LOC307151810, nt5c2l1, nt5c2b, nt5c1aa, nt5c1bb.
Cytidine => CMP. UTP + Cytidine <=> UDP + CMP (R00516). Catalysed by uridine kinase: uckl1b, uck2b, LOC307168357, uck2a, uck1.
CMP <=> CDP. ATP + CMP <=> ADP + CDP (R00512, EC 2.7.4.14). Catalysed by UMP-CMP kinase: cmpk.
CDP => CMP. CDP + H2O <=> CMP + Orthophosphate (R00514, EC 3.6.1.5). Catalysed by apyrase: entpd8, entpd3.
CDP => dCDP. dCDP + Thioredoxin disulfide + H2O <=> Thioredoxin + CDP (R02024, EC 1.17.4.1). Catalysed by ribonucleoside-diphosphate reductase subunit M2: rrm2b, rrm2.
dCMP => Deoxycytidine. dCMP + H2O <=> Deoxycytidine + Orthophosphate (R01664, EC 3.1.3.5, 3.1.3.89). Catalysed by 5'-nucleotidase: nt5m, nt5c1ab, nt5c2a, LOC307151810, nt5c2l1, nt5c2b, nt5c1aa, nt5c1bb; 5'-deoxynucleotidase: hddc2.
Deoxycytidine => dCMP. ATP + Deoxycytidine <=> ADP + dCMP (R01666, EC 2.7.1.74). Catalysed by deoxycitidine/deoxyadenosine/deoxyguanosine kinase: LOC307144725 (307144725), dck (307145106).
dCMP <=> dCDP. ATP + dCMP <=> ADP + dCDP (R01665, EC 2.7.4.14). Catalysed by UMP-CMP kinase: cmpk.
Deoxycytidine => Deoxyuridine. Deoxycytidine + H2O <=> Deoxyuridine + Ammonia (R02485, EC 3.5.4.5). Catalysed by cytidine deaminase: cdaa (307146438), cdab (307149909), LOC307155148 (307155148).
Cytidine => CMP. GTP + Cytidine <=> GDP + CMP (R00517, EC 2.7.1.48). Catalysed by uridine kinase: uckl1b, uck2b, LOC307168357, uck2a, uck1.
Cytidine => CMP. dATP + Cytidine <=> dADP + CMP (R01548). Catalysed by uridine kinase: uckl1b, uck2b, LOC307168357, uck2a, uck1.
Cytidine => Uridine. Cytidine + H2O <=> Uridine + Ammonia (R01878, EC 3.5.4.5). Catalysed by cytidine deaminase: cdaa, cdab, LOC307155148.
Cytidine => CMP. dGTP + Cytidine <=> dGDP + CMP (R02091). Catalysed by uridine kinase: uckl1b, uck2b, LOC307168357, uck2a, uck1.
Cytidine => CMP. dCTP + Cytidine <=> dCDP + CMP (R02371). Catalysed by uridine kinase: uckl1b, uck2b, LOC307168357, uck2a, uck1.
Cytidine => CMP. dUTP + Cytidine <=> dUDP + CMP (R02372). Catalysed by uridine kinase: uckl1b, uck2b, LOC307168357, uck2a, uck1.
CTP => CDP. CTP + H2O <=> CDP + Orthophosphate (R00569, EC 3.6.1.5). Catalysed by apyrase: entpd8, entpd3.
Pseudouridine => Pseudouridine 5'-phosphate. ATP + Pseudouridine <=> ADP + Pseudouridine 5'-phosphate (R03315, EC 2.7.1.83). Catalysed by pseudouridylate synthase / pseudouridine kinase: LOC307150849.
